Organism: Homo sapiens
Evidence: text mining, prediction, high-throughput screens or automatic expansion of pathway diagrams; not curated as such by hand

Text-mined or predicted regulation:
Transcription factors without a cited paper, each regulates transcription of [this gene product]: CEBPA, CTCF, E2F4, EGR1, ETS1, FOS, FOXA1, GATA3, HNF4A, STAT1, TFAP2C, TP53 [PAZAR, DoRothEA confidence D]; YY1 [ENCODE-proximal]; ZNF263 [ARACNe-GTEx, PAZAR, DoRothEA confidence D]

Target: ACTR3B
Identifier: Q9P1U1
Protein name: Actin-related protein 3B